# Secondary metabolism > phenolics > p-coumaroyl-CoA biosynthesis > p-coumarate:CoA ligase (4CL)

Organism: Solanum lycopersicum
Source: MapMan bin assignment (MapMan store resource 539)

Genes assigned to this bin (5):
4CL, LOC101245039, LOC101248210, LOC101251197, LOC101251363

Identifier: 9.2.1.3
Parent bin: Secondary metabolism > phenolics > p-coumaroyl-CoA biosynthesis
